Organism: Kluyvera cryocrescens. Proteins placed by automatic annotation (unreviewed entries).

Member: anhydro-N-acetylmuramic acid kinase (EC 2.7.1.170). Genes: anmK (NCTC12993_00595, A0A2X3ED80)
  1,6-anhydro-N-acetyl-beta-muramate + ATP + H2O = N-acetyl-D-muramate 6-phosphate + ADP + H(+) [RHEA:24952]
Member: N-acetylmuramic acid 6-phosphate etherase (EC 4.2.1.126). Genes: murQ_1 (NCTC12993_03625, A0A485B3U0)
  N-acetyl-D-muramate 6-phosphate + H2O = N-acetyl-D-glucosamine 6-phosphate + (R)-lactate [RHEA:26410]

Pathway: 1,6-anhydro-N-acetylmuramate degradation (amino-sugar metabolism) in Kluyvera cryocrescens.
